RrC3297_p1 targets
Raphanus raphanistrum, PlantRegMap

Method: promoter scan with the factor's binding motif, no further support

Genes with the motif in their promoter (897):
RrC17647_p1, RrC171_p6, RrC4001_p1, RrC8512_p2, RrC2068_p4, RrC18816_p1, RrC829_p1, RrC203_p3, RrC1289_p1, RrC32912_p1, RrC7329_p3, RrC801_p4, RrC1630_p1, RrC15422_p1, RrC457_p11, RrC859_p1, RrC7972_p1, RrC3127_p2, RrC138_p2, RrC3300_p3, RrC14358_p1, RrC1911_p1, RrC164_p8, RrC32_p9, RrC9607_p1,
RrC21986_p1, RrC2021_p7, RrC1621_p3, RrC2647_p3, RrC6_p8, RrC1319_p2, RrC1115_p1, RrC478_p2, RrC3250_p1, RrC9014_p1, RrC5991_p2, RrC2825_p4, RrC18_p3, RrC2241_p4, RrC3085_p3, RrC10791_p1, RrC2629_p4, RrC14070_p1, RrC7110_p1, RrC27426_p1, RrC12844_p1, RrC23924_p1, RrC4536_p2, RrC25659_p1, RrC7654_p2,
RrC111_p10, RrC2663_p2, RrC21543_p1, RrC2101_p2, RrC997_p6, RrC4242_p4, RrC4972_p1, RrC45383_p1, RrC1290_p5, RrC2099_p5, RrC7350_p1, RrC3214_p4, RrC24232_p2, RrC12102_p1, RrC1190_p2, RrC12467_p1, RrC6715_p2, RrC116_p4, RrC2242_p1, RrC1769_p2, RrC9244_p1, RrC4636_p1, RrC308_p8, RrC18050_p1, RrC4958_p1,
RrC7486_p2, RrC6557_p2, RrC22021_p1, RrC6792_p1, RrC535_p4, RrC2657_p1, RrC151_p10, RrC10181_p2, RrC15200_p2, RrC1612_p1, RrC3165_p2, RrC121_p4, RrC14491_p2, RrC1130_p2, RrC9365_p1, RrC9739_p1, RrC9015_p2, RrC5581_p1, RrC2562_p1, RrC7112_p1, RrC136_p8, RrC5840_p1, RrC465_p2, RrC3101_p4, RrC1110_p8,
RrC8695_p1, RrC2584_p3, RrC1557_p1, RrC6051_p2, RrC16857_p1, RrC451_p9, RrC13904_p1, RrC13746_p2, RrC3229_p6, RrC9194_p1, RrC6985_p2, RrC4859_p1, RrC3442_p2, RrC32_p13, RrC5488_p1, RrC7714_p2, RrC2501_p2, RrC213_p4, RrC6832_p2, RrC4411_p1, RrC2412_p3, RrC7213_p1, RrC2682_p2, RrC955_p2, RrC5464_p2,
RrC4399_p3, RrC30643_p1, RrC43745_p1, RrC284_p1, RrC2973_p4, RrC19_p7, RrC10244_p1, RrC4936_p3, RrC5346_p1, RrC30516_p1, RrC2661_p1, RrC2276_p1, RrC2589_p1, RrC368_p2, RrC14157_p1, RrC42_p7, RrC18165_p1, RrC3870_p3, RrC754_p7, RrC170_p2, RrC530_p8, RrC9142_p2, RrC5580_p1, RrC5571_p1, RrC1250_p1,
RrC1276_p3, RrC9817_p1, RrC1994_p1, RrC3825_p2, RrC13503_p1, RrC33207_p1, RrC6657_p2, RrC18458_p1, RrC15383_p1, RrC12709_p1, RrC13317_p1, RrC6324_p1, RrC438_p5, RrC10550_p1, RrC21936_p1, RrC41145_p1, RrC841_p7, RrC1284_p2, RrC35_p5, RrC1143_p4, RrC11840_p1, RrC634_p2, RrC3281_p3, RrC18274_p1, RrC601_p5,
RrC2108_p2, RrC6215_p1, RrC726_p3, RrC17935_p2, RrC6724_p1, RrC4711_p1, RrC10374_p1, RrC1197_p2, RrC4479_p4, RrC5828_p2, RrC1609_p2, RrC15515_p1, RrC419_p4, RrC13087_p1, RrC2651_p1, RrC265_p2, RrC27027_p1, RrC456_p8, RrC1821_p5, RrC11931_p1, RrC7837_p2, RrC943_p5, RrC6136_p1, RrC15237_p1, RrC7855_p1,
RrC5275_p2, RrC5447_p1, RrC2937_p4, RrC5714_p1, RrC6271_p1, RrC21167_p1, RrC4756_p3, RrC5228_p2, RrC783_p1, RrC21807_p1, RrC439_p5, RrC47021_p1, RrC4888_p2, RrC202_p1, RrC5271_p2, RrC603_p6, RrC1614_p3, RrC25291_p1, RrC18346_p2, RrC6029_p2, RrC105_p7, RrC389_p2, RrC8886_p1, RrC2097_p2, RrC18382_p1,
RrC1369_p2, RrC27119_p1, RrC9555_p1, RrC1167_p2, RrC4289_p3, RrC21582_p1, RrC19435_p1, RrC1705_p5, RrC232_p3, RrC6899_p1, RrC96_p7, RrC3810_p3, RrC12196_p2, RrC4011_p1, RrC17067_p2, RrC723_p1, RrC13519_p1, RrC19936_p1, RrC371_p5, RrC578_p2, RrC4074_p1, RrC93_p1, RrC64_p10, RrC1615_p5, RrC4511_p5,
RrC877_p3, RrC314_p3, RrC15281_p2, RrC1155_p6, RrC686_p10, RrC10492_p2, RrC16369_p1, RrC105_p1, RrC11708_p1, RrC16736_p1, RrC2458_p6, RrC37163_p1, RrC7497_p1, RrC877_p5, RrC2716_p1, RrC4790_p4, RrC3968_p3, RrC130_p8, RrC7716_p2, RrC31599_p1, RrC2580_p3, RrC192_p8, RrC397_p7, RrC18811_p1, RrC262_p8,
RrC283_p2, RrC9963_p1, RrC47165_p1, RrC8226_p1, RrC1213_p3, RrC743_p2, RrC9085_p1, RrC3121_p2, RrC46604_p1, RrC4492_p1, RrC7422_p3, RrC4873_p2, RrC1943_p3, RrC424_p5, RrC1338_p2, RrC6849_p2, RrC1002_p4, RrC17367_p1, RrC8948_p1, RrC888_p2, RrC6176_p1, RrC576_p1, RrC1315_p1, RrC632_p7, RrC1495_p3,
RrC1397_p2, RrC2400_p2, RrC9379_p2, RrC1289_p3, RrC6701_p4, RrC1316_p1, RrC1179_p2, RrC316_p4, RrC1206_p2, RrC1986_p3, RrC9185_p1, RrC2068_p3, RrC6044_p2, RrC29633_p1, RrC2085_p1, RrC1263_p5, RrC50218_p1, RrC311_p4, RrC3054_p4, RrC2956_p2, RrC9516_p2, RrC611_p5, RrC2959_p2, RrC2176_p2, RrC3248_p1,
RrC546_p8, RrC1348_p2, RrC5005_p1, RrC6684_p2, RrC231_p5, RrC5373_p2, RrC38859_p1, RrC11302_p2, RrC3111_p1, RrC5611_p4, RrC1414_p3, RrC19316_p1, RrC613_p3, RrC22913_p1, RrC8493_p2, RrC11948_p2, RrC15454_p1, RrC6699_p1, RrC655_p6, RrC46_p5, RrC1582_p2, RrC8124_p2, RrC2788_p3, RrC3412_p2, RrC7294_p1,
RrC193_p13, RrC1129_p3, RrC7169_p1, RrC2944_p1, RrC13755_p1, RrC11405_p1, RrC41_p2, RrC32980_p1, RrC15528_p1, RrC4858_p2, RrC7814_p2, RrC5297_p1, RrC12473_p1, RrC34_p6, RrC2864_p2, RrC5234_p1, RrC3102_p2, RrC2886_p2, RrC1831_p1, RrC942_p4, RrC10137_p2, RrC1981_p5, RrC13587_p1, RrC2094_p1, RrC13147_p1,
RrC5195_p1, RrC13470_p2, RrC2810_p4, RrC6904_p1, RrC707_p3, RrC5708_p2, RrC6857_p1, RrC2_p4, RrC9179_p1, RrC2566_p4, RrC3538_p1, RrC990_p3, RrC528_p2, RrC2305_p2, RrC7585_p1, RrC9136_p1, RrC13291_p2, RrC3662_p1, RrC6420_p2, RrC15_p11, RrC6186_p1, RrC2381_p2, RrC5139_p1, RrC19899_p1, RrC11322_p1,
RrC1914_p1, RrC19826_p1, RrC1744_p3, RrC3921_p3, RrC841_p8, RrC27509_p1, RrC1567_p3, RrC33988_p1, RrC33254_p1, RrC5848_p1, RrC3461_p3, RrC16565_p2, RrC8462_p2, RrC10838_p3, RrC9586_p1, RrC1954_p6, RrC787_p5, RrC1088_p1, RrC14105_p1, RrC4835_p2, RrC21289_p1, RrC2302_p2, RrC3376_p3, RrC9682_p1, RrC3512_p2,
RrC1578_p1, RrC41293_p1, RrC28248_p1, RrC1284_p1, RrC2271_p4, RrC15145_p1, RrC30193_p1, RrC11700_p3, RrC23479_p1, RrC1546_p2, RrC5116_p1, RrC411_p3, RrC6_p12, RrC14634_p1, RrC457_p6, RrC11108_p1, RrC400_p3, RrC19587_p1, RrC26765_p1, RrC600_p7, RrC1948_p2, RrC1980_p4, RrC558_p5, RrC5069_p1, RrC1548_p3,
RrC4846_p1, RrC439_p6, RrC334_p9, RrC2146_p4, RrC5341_p3, RrC72_p2, RrC1636_p1, RrC6363_p2, RrC46542_p1, RrC3334_p1, RrC1431_p1, RrC9237_p1, RrC2289_p1, RrC70_p11, RrC6219_p2, RrC15472_p1, RrC9158_p2, RrC3408_p1, RrC12555_p2, RrC538_p8, RrC6429_p2, RrC8523_p2, RrC14388_p1, RrC11043_p1, RrC21675_p1,
RrC5553_p1, RrC5103_p2, RrC20109_p2, RrC3839_p5, RrC1840_p3, RrC29340_p1, RrC4543_p2, RrC2856_p1, RrC785_p2, RrC1983_p4, RrC19714_p1, RrC576_p3, RrC26281_p1, RrC1450_p3, RrC19523_p1, RrC6360_p1, RrC3958_p3, RrC4357_p2, RrC4541_p4, RrC201_p6, RrC3437_p1, RrC1716_p1, RrC3422_p3, RrC10258_p1, RrC1164_p2,
RrC15929_p1, RrC854_p1, RrC175_p5, RrC5994_p1, RrC1352_p1, RrC7869_p2, RrC6287_p2, RrC13263_p1, RrC10647_p2, RrC1100_p5, RrC9133_p3, RrC7325_p1, RrC14964_p1, RrC255_p6, RrC24343_p1, RrC5090_p3, RrC2116_p2, RrC25345_p2, RrC830_p3, RrC906_p3, RrC760_p6, RrC2322_p1, RrC2454_p2, RrC6319_p1, RrC7682_p1,
RrC11890_p1, RrC4013_p2, RrC1450_p2, RrC18911_p1, RrC3235_p2, RrC9384_p1, RrC7220_p1, RrC22881_p1, RrC1936_p1, RrC6829_p4, RrC2575_p1, RrC1516_p3, RrC3719_p3, RrC211_p4, RrC15661_p1, RrC4790_p2, RrC12106_p2, RrC1752_p4, RrC101_p7, RrC17746_p1, RrC342_p7, RrC7183_p3, RrC3182_p2, RrC35947_p1, RrC10297_p1,
RrC218_p4, RrC16727_p1, RrC10998_p2, RrC4281_p2, RrC24065_p1, RrC3105_p2, RrC6086_p1, RrC1360_p3, RrC19508_p1, RrC8713_p1, RrC11863_p1, RrC16455_p1, RrC499_p8, RrC25777_p1, RrC17228_p1, RrC11997_p1, RrC1025_p1, RrC292_p9, RrC1183_p6, RrC42488_p1, RrC15831_p1, RrC3089_p2, RrC2358_p3, RrC3668_p1, RrC4400_p1,
RrC11696_p1, RrC8004_p2, RrC9902_p2, RrC121_p5, RrC1129_p1, RrC5442_p4, RrC7604_p1, RrC4086_p4, RrC45_p1, RrC14482_p1, RrC682_p2, RrC18743_p1, RrC10729_p1, RrC2551_p3, RrC1992_p2, RrC9608_p2, RrC34583_p1, RrC5365_p4, RrC38149_p1, RrC4378_p3, RrC19747_p2, RrC943_p6, RrC32_p8, RrC11211_p2, RrC885_p1,
RrC1887_p4, RrC1536_p1, RrC6988_p1, RrC257_p8, RrC412_p1, RrC605_p6, RrC2316_p1, RrC1206_p3, RrC21418_p1, RrC2736_p2, RrC2625_p6, RrC4931_p4, RrC765_p5, RrC11363_p1, RrC11663_p2, RrC17820_p1, RrC8421_p1, RrC4595_p1, RrC3877_p3, RrC13873_p1, RrC457_p5, RrC7730_p2, RrC7742_p2, RrC8666_p2, RrC12477_p1,
RrC11639_p2, RrC2672_p1, RrC10772_p1, RrC2873_p3, RrC236_p6, RrC761_p4, RrC12234_p2, RrC5743_p3, RrC3253_p4, RrC1448_p1, RrC1991_p3, RrC17975_p1, RrC478_p4, RrC9459_p1, RrC9138_p1, RrC1188_p1, RrC7219_p1, RrC4650_p1, RrC8775_p2, RrC776_p1, RrC378_p5, RrC511_p4, RrC22617_p1, RrC1259_p3, RrC159_p2,
RrC18008_p2, RrC50788_p1, RrC267_p4, RrC15045_p2, RrC1588_p6, RrC6604_p2, RrC7906_p1, RrC30204_p1, RrC5561_p3, RrC449_p4, RrC9036_p1, RrC1351_p5, RrC722_p3, RrC1367_p4, RrC44_p12, RrC2434_p4, RrC4654_p3, RrC11794_p1, RrC3407_p4, RrC366_p5, RrC11005_p1, RrC743_p1, RrC2290_p2, RrC590_p6, RrC15640_p1,
RrC11872_p1, RrC647_p6, RrC9105_p1, RrC719_p4, RrC2579_p6, RrC500_p2, RrC21704_p1, RrC9454_p1, RrC1225_p2, RrC5_p6, RrC12466_p3, RrC4100_p1, RrC435_p5, RrC414_p5, RrC728_p7, RrC8545_p2, RrC3612_p1, RrC764_p4, RrC7837_p1, RrC1771_p4, RrC10233_p1, RrC1847_p2, RrC3928_p1, RrC7235_p1, RrC102_p14,
RrC1479_p1, RrC5845_p2, RrC2253_p4, RrC11778_p2, RrC317_p3, RrC11188_p1, RrC2914_p1, RrC36061_p1, RrC1238_p2, RrC4616_p1, RrC426_p2, RrC6543_p2, RrC4651_p1, RrC5290_p2, RrC96_p10, RrC321_p8, RrC1821_p4, RrC950_p1, RrC24033_p1, RrC14039_p2, RrC10730_p1, RrC5651_p1, RrC5734_p2, RrC806_p10, RrC5069_p2,
RrC842_p1, RrC40_p3, RrC10028_p1, RrC2245_p1, RrC14763_p2, RrC601_p6, RrC80_p3, RrC6714_p2, RrC2110_p2, RrC5220_p2, RrC2788_p5, RrC15790_p1, RrC15884_p1, RrC324_p4, RrC7101_p1, RrC21557_p2, RrC6772_p1, RrC4317_p1, RrC3726_p1, RrC4013_p1, RrC725_p2, RrC742_p3, RrC33679_p1, RrC14172_p1, RrC72_p13,
RrC185_p2, RrC8368_p3, RrC2157_p1, RrC2968_p1, RrC2647_p2, RrC1995_p4, RrC3709_p1, RrC6731_p3, RrC53288_p1, RrC625_p5, RrC13693_p1, RrC21704_p2, RrC1279_p2, RrC11184_p1, RrC603_p8, RrC477_p1, RrC999_p6, RrC8790_p1, RrC1508_p3, RrC16_p17, RrC6065_p2, RrC36516_p1, RrC1303_p2, RrC16917_p1, RrC2490_p3,
RrC5292_p1, RrC155_p2, RrC320_p3, RrC426_p3, RrC2481_p1, RrC5984_p1, RrC4140_p3, RrC33_p6, RrC2780_p2, RrC14287_p2, RrC9692_p1, RrC4925_p2, RrC1468_p1, RrC4538_p4, RrC10507_p2, RrC725_p3, RrC5865_p2, RrC10888_p1, RrC16351_p1, RrC4758_p1, RrC6242_p1, RrC14763_p1, RrC9151_p1, RrC3953_p5, RrC3148_p1,
RrC1923_p4, RrC41031_p1, RrC27911_p1, RrC2260_p2, RrC132_p5, RrC425_p4, RrC1771_p3, RrC5777_p3, RrC12555_p1, RrC10130_p1, RrC4676_p2, RrC1079_p2, RrC5885_p1, RrC6616_p1, RrC402_p1, RrC16468_p1, RrC2199_p3, RrC1605_p1, RrC6510_p1, RrC5756_p1, RrC1894_p1, RrC25511_p2, RrC2611_p2, RrC3124_p4, RrC33340_p1,
RrC2815_p1, RrC997_p5, RrC3604_p3, RrC7496_p1, RrC6208_p1, RrC4164_p4, RrC12605_p1, RrC10736_p2, RrC732_p10, RrC1832_p5, RrC2456_p1, RrC14765_p1, RrC1804_p1, RrC17519_p2, RrC8115_p2, RrC2341_p2, RrC178_p9, RrC9520_p1, RrC4591_p4, RrC3240_p1, RrC11333_p2, RrC15230_p1, RrC33952_p1, RrC4945_p1, RrC3580_p1,
RrC2412_p2, RrC6996_p2, RrC11385_p2, RrC690_p1, RrC21801_p1, RrC4677_p2, RrC2218_p3, RrC7393_p1, RrC6406_p1, RrC7952_p2, RrC15950_p1, RrC1674_p2, RrC20_p4, RrC1611_p3, RrC774_p1, RrC8815_p2, RrC1577_p2, RrC6661_p3, RrC10513_p2, RrC21093_p1, RrC15355_p1, RrC1895_p1, RrC6098_p2, RrC3548_p1, RrC2875_p2,
RrC24803_p1, RrC5086_p2, RrC1319_p3, RrC1810_p2, RrC740_p1, RrC6606_p2, RrC9425_p1, RrC377_p7, RrC10203_p1, RrC9165_p1, RrC9879_p2, RrC32335_p1, RrC5984_p2, RrC5226_p2, RrC7684_p2, RrC3650_p1, RrC4966_p3, RrC2906_p1, RrC1774_p2, RrC687_p1, RrC8060_p1, RrC16850_p1
